EMBL GEMs Brevefilum fermentans: genome-scale metabolic model of Brevefilum fermentans
Built automatically with CarveMe from the RefSeq genome (Machado et al. 2018, PMID 30192979).

The model has 1081 reactions, 834 metabolites and 400 genes. Metabolites by compartment: cytosol 604, extracellular space 128, periplasm 102.
The model file names no subsystems; reactions are grouped by the subsystem or pathway that their identifiers have in BiGG, VMH, KEGG or MetaCyc, so a group may be only a fragment of its pathway.

Subsystems (reactions, genes):
- Exchange and demand reactions: 127, 0
- Glycerophospholipid metabolism: 92, 13
- Nucleotide Salvage Pathway: 82, 44
- Transport: 75, 24
- Cell Envelope Biosynthesis: 67, 33
- Alternate Carbon Metabolism: 65, 55
- Transport, Inner Membrane: 61, 19
- Cofactor and Prosthetic Group Biosynthesis: 55, 36
- Transport, extracellular: 33, 7
- Transport, Outer Membrane Porin: 30, 1
- Glycolysis / Gluconeogenesis: 17, 20
- Arginine and proline metabolism: 16, 13
- Murein Recycling: 16, 8
- Membrane Lipid Metabolism: 15, 3
- Inorganic Ion Transport and Metabolism: 15, 7
- Lipopolysaccharide Biosynthesis / Recycling: 15, 4
- Reactions with no subsystem: 13, 9
- Cysteine Metabolism: 12, 13
- Methionine Metabolism: 12, 12
- Pentose phosphate pathway: 12, 15
- Purine and Pyrimidine Biosynthesis: 9, 10
- Oxidative Phosphorylation: 9, 4
- Membrane Metabolism: 9, 0
- Folate Metabolism: 8, 7
- Transport, Outer Membrane: 7, 1
- Tyrosine, Tryptophan, and Phenylalanine Metabolism: 7, 5
- Amino acids and related molecules: 7, 4
- Pyruvate metabolism: 6, 4
- Sterol Biosynthesis: 6, 2
- Central Metabolism: 6, 8
- Glycine and Serine Metabolism: 6, 6
- Alanine and Aspartate Metabolism: 5, 4
- Threonine and Lysine Metabolism: 5, 5
- Pyrimidine metabolism: 5, 6
- Histidine metabolism: 5, 4
- Murein Biosynthesis: 5, 4
- Anaplerotic Reactions: 5, 3
- Methylglyoxal Metabolism: 4, 6
- Carbohydrates and related molecules: 4, 4
- Fatty acid synthesis: 4, 0
- Aromatic Compounds Degradation, B Ketoadipate pathway: 4, 2
- Energy Metabolism: 4, 5
- Xylan Metabolism: 4, 1
- NAD Metabolism: 4, 2
- Amino Acid Metabolism: 4, 3
- Glycolysis: 3, 1
- Valine, leucine, and isoleucine metabolism: 3, 1
- Vitamins and Cofactor Biosynthesis: 3, 2
- Nucleotide Metabolism: 3, 2
- TCA cycle: 3, 2
- Citric Acid Cycle: 3, 4
- Starch and sucrose metabolism: 3, 3
- Secondary transporters: 3, 1
- Folate biosynthesis: 3, 3
- Fatty acid activation: 3, 1
- Galactose metabolism: 3, 0
- Glyoxylate Metabolism: 3, 1
- Glyoxylate and dicarboxylate metabolism: 3, 2
- Glycine, serine, alanine, and threonine metabolism: 3, 1
- Nucleotides and nucleic acids: 2, 2
- Purine synthesis: 2, 1
- Glycerolipid metabolism: 2, 2
- Aromatic Compound degradation: 2, 0
- Membrane bioenergetics: 2, 1
- Purine metabolism: 2, 2
- Fatty Acid Metabolism: 2, 0
- Polyprenyl Metabolism: 2, 1
- Glucan Metabolism: 2, 1
- Glutamate metabolism: 2, 1
- Fructose and mannose metabolism: 2, 4
- Sulfur metabolism: 2, 0
- Biomass and maintenance functions: 2, 3
- Gluconeogenesis: 2, 1
- Respiration: 2, 1
- Benzoate degradation: 1, 0
- Urea cycle and metabolism of amino groups: 1, 0
- Aminosugars metabolism: 1, 0
- Riboflavin metabolism: 1, 1
- Pyruvate Met: 1, 1
- Nucleotides: 1, 1
- Ubiquinone Biosynthesis: 1, 1
- Starch metabolism: 1, 1
- ARG transport: 1, 0
- Nitrogen metabolism: 1, 1
- Cellulose Metabolism: 1, 0
- Phenylacetyl-CoA pathway: 1, 0
- Fatty Acid Degradation: 1, 1
- Wood Ljungadhl Pathway: 1, 1
- Phosphate and sulfur: 1, 0
- Glycine, serine and threonine metabolism: 1, 2
- One carbon pool by folate: 1, 0
- Glycogen Metabolism: 1, 1
- Nitrite metabolism: 1, 1
- Butanoate metabolism: 1, 0
- Tyrosine metabolism: 1, 1
- Laminarine Metabolism: 1, 1
- 1 2 Propanediol Catabolism: 1, 1
- Inositol Metabolism: 1, 1
- Nicotinate and nicotinamide metabolism: 1, 1
- Nitrate Reduction Pathway: 1, 0
- Photorespiration/Glyoxylate Degredation: 1, 0
- Phenylalanine metabolism: 1, 0
- Propanoate metabolism: 1, 1
- Calvin cycle/Pentose phosphate pathway: 1, 1
- Carbon fixation: 1, 0
- Pentose and glucuronate interconversions: 1, 1
- Alanine, aspartate and glutamate metabolism: 1, 0
- Sulfur Cysteine and methionine metabolism: 1, 0
- Cofactor and Prosthetic Group Metabolism: 1, 2
- Tryptophan metabolism: 1, 2
- Aminosugar metabolism: 1, 1

Biomass reaction Biomass reaction: 0.000215957 10-Formyltetrahydrofolate + 0.497466 L-Alanine + 0.000215957 S-Adenosyl-L-methionine + 0.286451 L-Arginine + 0.233442 L-Asparagine + 0.233442 L-Aspartate + 52.4155 ATP + 0.00504062 Calcium + 0.00504062 Chloride + 0.000557809 Coenzyme A + 9.68419e-05 Co2+ + 0.129292 CTP + 0.000686609 Cu2+ + 0.0886878 L-Cysteine + 0.0253397 DATP + 0.0261638 DCTP + 0.0261638 DGTP + 0.0253397 DTTP + 0.000215957 Flavin adenine dinucleotide oxidized + 0.00650293 Fe2+ + 0.00756142 Fe3+ + 0.254849 L-Glutamine + 0.254849 L-Glutamate + 0.59329 Glycine + 0.208303 GTP + 47.0666 H2O + 0.0917461 L-Histidine + 0.281354 L-Isoleucine + 0.189029 Potassium + 0.436303 L-Leucine + 0.332324 L-Lysine + 0.148832 L-Methionine + 0.00840103 Magnesium + 0.000215957 5,10-Methylenetetrahydrofolate + 0.000669178 Mn2+ + 9.68419e-05 Menaquinol 8 + 0.00177318 Nicotinamide adenine dinucleotide + 0.000432883 Nicotinamide adenine dinucleotide phosphate + 0.179414 L-Phenylalanine + 0.214074 L-Proline + 0.000215957 Pyridoxal 5'-phosphate + 0.000215957 Riboflavin + 0.208977 L-Serine + 0.004201 Sulfate + 0.000215957 5,6,7,8-Tetrahydrofolate + 0.000215957 Thiamine diphosphate + 0.245675 L-Threonine + 0.0550478 L-Tryptophan + 0.133541 L-Tyrosine + 0.0968419 Undecaprenyl-diphospho-N-acetylmuramoyl-(N-acetylglucosamine)-L-ala-D-glu-meso-2,6-diaminopimeloyl-D-ala-D-ala + 0.139553 UTP + 0.409798 L-Valine + 0.000330231 Zinc => 52.2462 ADP + 52.2462 H+ + 52.242 Phosphate + 0.749462 Diphosphate